Organism: Glycine max
Source: MapMan bin assignment (PLAZA 5.0)

Genes assigned to this bin (2):
- LOC100791038 (protein TIC 100)
- LOC100813077 (protein TIC 100)

MapMan bin: Protein translocation > chloroplast > inner envelope TIC translocation system > TIC-20 complex > component Tic100
Identifier: 23.1.3.1.3
Parent bin: Protein translocation > chloroplast > inner envelope TIC translocation system > TIC-20 complex
